Carbon fixation pathways in prokaryotes - Sphingomonas lutea
KEGG pathway slut00720
Organism: Sphingomonas lutea (Prokaryotes > Bacteria > Alphaproteobacteria > Sphingomonas)
Derived from the reference map by orthology, which does not show that the pathway is active here.
Only part of this genome's gene assignments is listed here.
Class: Metabolism > Energy metabolism

[Reductive citrate cycle (Arnon-Buchanan cycle) (module M00173, partly present)]
1. Acetyl-CoA => Pyruvate. 2 Reduced ferredoxin + Acetyl-CoA + CO2 + 2 H+ <=> 2 Oxidized ferredoxin + Pyruvate + CoA (R01196, EC 1.2.7.11). Catalysed by 2-oxoglutarate/2-oxoacid ferredoxin oxidoreductase subunit alpha: H9L13_05120; 2-oxoglutarate/2-oxoacid ferredoxin oxidoreductase subunit beta: H9L13_05125.
2. Pyruvate => Phosphoenolpyruvate. Reaction R00199 or R00206.
3. Phosphoenolpyruvate => Oxaloacetate. Reaction R00345.
4. Oxaloacetate => (S)-Malate. (S)-Malate + NAD+ <=> Oxaloacetate + NADH + H+ (R00342, EC 1.1.1.37). Catalysed by malate dehydrogenase: mdh (H9L13_11875).
5. (S)-Malate <=> Fumarate. (S)-Malate <=> Fumarate + H2O (R01082, EC 4.2.1.2). Catalysed by fumarate hydratase, class II: fumC (H9L13_02320).
6. Fumarate <=> Succinate. Quinone + Succinate <=> Hydroquinone + Fumarate (R02164, EC 1.3.5.1). Catalysed by succinate dehydrogenase flavoprotein subunit: H9L13_04870; succinate dehydrogenase iron-sulfur subunit: H9L13_11895; succinate dehydrogenase cytochrome b subunit: sdhC (H9L13_04860); succinate dehydrogenase membrane anchor subunit: sdhD (H9L13_04865).
7. Succinate => Succinyl-CoA. ATP + Succinate + CoA <=> ADP + Orthophosphate + Succinyl-CoA (R00405, EC 6.2.1.5). Catalysed by succinyl-CoA synthetase alpha subunit: sucD (H9L13_11865); succinyl-CoA synthetase beta subunit: sucC (H9L13_00610).
8. Succinyl-CoA => 2-Oxoglutarate. 2 Reduced ferredoxin + Succinyl-CoA + CO2 + 2 H+ <=> 2 Oxidized ferredoxin + 2-Oxoglutarate + CoA (R01197, EC 1.2.7.11, 1.2.7.3). Catalysed by 2-oxoglutarate/2-oxoacid ferredoxin oxidoreductase subunit alpha: H9L13_05120; 2-oxoglutarate/2-oxoacid ferredoxin oxidoreductase subunit beta: H9L13_05125.
9. 2-Oxoglutarate => Isocitrate. Isocitrate + NADP+ <=> 2-Oxoglutarate + CO2 + NADPH + H+ (R00267, EC 1.1.1.42). Catalysed by isocitrate dehydrogenase: H9L13_08190.
10. Isocitrate => cis-Aconitate. Isocitrate <=> cis-Aconitate + H2O (R01900, EC 4.2.1.3). Catalysed by aconitate hydratase A / 2-methylisocitrate dehydratase: acnA (H9L13_02290).
11. cis-Aconitate => Citrate. Citrate <=> cis-Aconitate + H2O (R01325, EC 4.2.1.3). Catalysed by aconitate hydratase A / 2-methylisocitrate dehydratase: acnA.
12. Citrate => (3S)-Citryl-CoA. Reaction R01322.
13. (3S)-Citryl-CoA => Oxaloacetate + Acetyl-CoA. Reaction R00354.

[Further reactions]
* Acetyl-CoA => Malonyl-CoA. ATP + Acetyl-CoA + HCO3- <=> ADP + Orthophosphate + Malonyl-CoA (R00742, EC 6.4.1.2). Catalysed by acetyl-CoA carboxylase, biotin carboxylase subunit: accC (H9L13_03485); acetyl-CoA carboxylase carboxyl transferase subunit alpha: H9L13_05270; acetyl-CoA carboxylase carboxyl transferase subunit beta: H9L13_10450; acetyl-CoA carboxylase biotin carboxyl carrier protein: accB (H9L13_03490).
* (S)-Methylmalonyl-CoA => (R)-Methylmalonyl-CoA. (R)-Methylmalonyl-CoA <=> (S)-Methylmalonyl-CoA (R02765, EC 5.1.99.1). Catalysed by methylmalonyl-CoA/ethylmalonyl-CoA epimerase: mce (H9L13_04545).
* (R)-Methylmalonyl-CoA <=> Succinyl-CoA (R00833, EC 5.4.99.2). Catalysed by methylmalonyl-CoA mutase: scpA (H9L13_04550).
* Acetoacetyl-CoA => Acetyl-CoA. 2 Acetyl-CoA <=> CoA + Acetoacetyl-CoA (R00238, EC 2.3.1.9). Catalysed by acetyl-CoA C-acetyltransferase: H9L13_05480.
* 10-Formyltetrahydrofolate => 5,10-Methenyltetrahydrofolate. 5,10-Methenyltetrahydrofolate + H2O <=> 10-Formyltetrahydrofolate + H+ (R01655, EC 3.5.4.9). Catalysed by methylenetetrahydrofolate dehydrogenase (NADP+) / methenyltetrahydrofolate cyclohydrolase: folD (H9L13_00920).
* 5,10-Methenyltetrahydrofolate => 5,10-Methylenetetrahydrofolate. 5,10-Methylenetetrahydrofolate + NADP+ <=> 5,10-Methenyltetrahydrofolate + NADPH (R01220, EC 1.5.1.5). Catalysed by methylenetetrahydrofolate dehydrogenase (NADP+) / methenyltetrahydrofolate cyclohydrolase: folD.
* 5,10-Methylenetetrahydrofolate => 5-Methyltetrahydrofolate. 5-Methyltetrahydrofolate + NAD+ <=> 5,10-Methylenetetrahydrofolate + NADH + H+ (R07168, EC 1.5.1.54). Catalysed by methylenetetrahydrofolate reductase (NADH): metF (H9L13_11770).
* Acetate => Acetyl-CoA. ATP + Acetate + CoA <=> AMP + Diphosphate + Acetyl-CoA (R00235, EC 6.2.1.1). Catalysed by acetyl-CoA synthetase: acs (H9L13_04410).
